Pathway: Arginine and proline metabolism - Dermatophilus congolensis
KEGG pathway dco00330
Organism: Dermatophilus congolensis (Prokaryotes > Bacteria > Actinomycetota > Dermatophilus)
Derived from the reference map by orthology, which does not show that the pathway is active here.
Class: Metabolism > Amino acid metabolism

Proline metabolism (module M00972, complete in this genome)
(1) L-Ornithine <=> L-Glutamate 5-semialdehyde. L-Ornithine + 2-Oxoglutarate <=> L-Glutamate 5-semialdehyde + L-Glutamate (R00667, EC 2.6.1.13). Catalysed by ornithine--oxo-acid transaminase: rocD2 (SAMEA4475696_1447).
(2) L-Glutamate 5-semialdehyde <=> (S)-1-Pyrroline-5-carboxylate. L-Glutamate 5-semialdehyde <=> (S)-1-Pyrroline-5-carboxylate + H2O (R03314). Non-enzymatic.
(3) (S)-1-Pyrroline-5-carboxylate <=> L-Proline. L-Proline + NAD+ <=> (S)-1-Pyrroline-5-carboxylate + NADH + H+ (R01248, EC 1.5.1.2). Catalysed by pyrroline-5-carboxylate reductase: proC (SAMEA4475696_0675). Alternatively: L-Proline + NADP+ <=> (S)-1-Pyrroline-5-carboxylate + NADPH + H+ (R01251, EC 1.5.1.2). Catalysed by pyrroline-5-carboxylate reductase: proC.
(4) L-Proline => (S)-1-Pyrroline-5-carboxylate. L-Proline + Quinone <=> (S)-1-Pyrroline-5-carboxylate + Hydroquinone (R01253, EC 1.5.5.2). Catalysed by proline dehydrogenase: fadM (SAMEA4475696_0674); RHH-type transcriptional regulator, proline utilization regulon repressor / proline dehydrogenase / delta 1-pyrroline-5-carboxylate dehydrogenase: rocA (SAMEA4475696_0796).

Further reactions
* L-Glutamate 5-semialdehyde => L-Glutamate. L-Glutamate 5-semialdehyde + NADP+ + H2O <=> L-Glutamate + NADPH + H+ (R13148, EC 1.2.1.88). Catalysed by RHH-type transcriptional regulator, proline utilization regulon repressor / proline dehydrogenase / delta 1-pyrroline-5-carboxylate dehydrogenase: rocA.
* 4-Guanidinobutanamide => 4-Guanidinobutanoate. 4-Guanidinobutanamide + H2O <=> 4-Guanidinobutanoate + Ammonia (R03180, EC 3.5.1.4). Catalysed by amidase: nylA (SAMEA4475696_0425).
* L-Glutamate 5-semialdehyde => L-Glutamate. L-Glutamate 5-semialdehyde + NAD+ + H2O <=> L-Glutamate + NADH + H+ (R00245, EC 1.2.1.88). Catalysed by RHH-type transcriptional regulator, proline utilization regulon repressor / proline dehydrogenase / delta 1-pyrroline-5-carboxylate dehydrogenase: rocA.
* (S)-1-Pyrroline-5-carboxylate => L-Glutamate. (S)-1-Pyrroline-5-carboxylate + NAD+ + 2 H2O <=> L-Glutamate + NADH + H+ (R00707, EC 1.2.1.88). Catalysed by RHH-type transcriptional regulator, proline utilization regulon repressor / proline dehydrogenase / delta 1-pyrroline-5-carboxylate dehydrogenase: rocA.
* L-1-Pyrroline-3-hydroxy-5-carboxylate => Hydroxyproline. Hydroxyproline + NAD+ <=> L-1-Pyrroline-3-hydroxy-5-carboxylate + NADH + H+ (R03291, EC 1.5.1.2). Catalysed by pyrroline-5-carboxylate reductase: proC.
* L-1-Pyrroline-3-hydroxy-5-carboxylate => Hydroxyproline. Hydroxyproline + NADP+ <=> L-1-Pyrroline-3-hydroxy-5-carboxylate + NADPH + H+ (R03293, EC 1.5.1.2). Catalysed by pyrroline-5-carboxylate reductase: proC.
* L-4-Hydroxyglutamate semialdehyde => L-erythro-4-Hydroxyglutamate. L-erythro-4-Hydroxyglutamate + NADH + H+ <=> L-4-Hydroxyglutamate semialdehyde + NAD+ + H2O (R05051, EC 1.2.1.88). Catalysed by RHH-type transcriptional regulator, proline utilization regulon repressor / proline dehydrogenase / delta 1-pyrroline-5-carboxylate dehydrogenase: rocA.
* L-1-Pyrroline-3-hydroxy-5-carboxylate => L-erythro-4-Hydroxyglutamate. L-1-Pyrroline-3-hydroxy-5-carboxylate + NAD+ + 2 H2O <=> L-erythro-4-Hydroxyglutamate + NADH + H+ (R04444, EC 1.2.1.88). Catalysed by RHH-type transcriptional regulator, proline utilization regulon repressor / proline dehydrogenase / delta 1-pyrroline-5-carboxylate dehydrogenase: rocA.
* L-1-Pyrroline-3-hydroxy-5-carboxylate => L-erythro-4-Hydroxyglutamate. L-1-Pyrroline-3-hydroxy-5-carboxylate + NADP+ + 2 H2O <=> L-erythro-4-Hydroxyglutamate + NADPH + H+ (R04445, EC 1.2.1.88). Catalysed by RHH-type transcriptional regulator, proline utilization regulon repressor / proline dehydrogenase / delta 1-pyrroline-5-carboxylate dehydrogenase: rocA.

Modules complete in this genome
* Proline degradation, proline => glutamate (M00970)
* Proline metabolism (M00972)
